Organism: Companilactobacillus heilongjiangensis. Proteins placed by automatic annotation (unreviewed entries).

Sub-pathway: L-leucine from 3-methyl-2-oxobutanoate
Step 4 of 4: branched-chain-amino-acid transaminase (EC 2.6.1.42). Genes: JP39_08740 (A0A0K2LE18)
  L-isoleucine + 2-oxoglutarate = (S)-3-methyl-2-oxopentanoate + L-glutamate [RHEA:24801]
  L-valine + 2-oxoglutarate = 3-methyl-2-oxobutanoate + L-glutamate [RHEA:24813]
  L-leucine + 2-oxoglutarate = 4-methyl-2-oxopentanoate + L-glutamate [RHEA:18321]

Pathway: L-leucine biosynthesis (amino-acid biosynthesis) in Companilactobacillus heilongjiangensis.
